1,4-dihydroxy-2-naphthoate biosynthesis in Nostoc edaphicum CCNP1411

Class: Quinol/quinone metabolism. Proteins placed by automatic annotation (unreviewed entries).

Sub-pathway: 1,4-dihydroxy-2-naphthoate from chorismate
Step 2 of 7: 2-succinyl-5-enolpyruvyl-6-hydroxy-3-cyclohexene-1-carboxylic-acid synthase (EC 2.2.1.9). Genes: menD (HUN01_14325, A0A7D7Q9Z0)
  isochorismate + 2-oxoglutarate + H(+) = 5-enolpyruvoyl-6-hydroxy-2-succinyl-cyclohex-3-ene-1-carboxylate + CO2 [RHEA:25593]
Step 3 of 7: 2-succinyl-6-hydroxy-2,4-cyclohexadiene-1-carboxylate synthase (EC 4.2.99.20). Genes: menH (HUN01_27490, A0A7D7LHW8)
  5-enolpyruvoyl-6-hydroxy-2-succinyl-cyclohex-3-ene-1-carboxylate = (1R,6R)-6-hydroxy-2-succinyl-cyclohexa-2,4-diene-1-carboxylate + pyruvate [RHEA:25597]
Step 4 of 7: o-succinylbenzoate synthase (EC 4.2.1.113). Genes: menC (HUN01_21630, A0A7D7R5S8)
  (1R,6R)-6-hydroxy-2-succinyl-cyclohexa-2,4-diene-1-carboxylate = 2-succinylbenzoate + H2O [RHEA:10196]
Step 6 of 7: 1,4-dihydroxy-2-naphthoyl-CoA synthase (EC 4.1.3.36). Genes: menB (HUN01_14340, A0A7D7LBD1)
  2-succinylbenzoyl-CoA + H(+) = 1,4-dihydroxy-2-naphthoyl-CoA + H2O [RHEA:26562]
Step 7 of 7: 1,4-dihydroxy-2-naphthoyl-CoA hydrolase (EC 3.1.2.28). Genes: HUN01_21640 (A0A7D7LED2)
  1,4-dihydroxy-2-naphthoyl-CoA + H2O = 1,4-dihydroxy-2-naphthoate + CoA + H(+) [RHEA:26309]
